Parasedimentitalea psychrophila QS115

Carbohydrate-active enzymes of this genome, by CAZy family (locus or protein name [GenBank protein]).
Taxonomy ID: 2997337
Lineage: cellular organisms; Bacteria; Pseudomonadati; Pseudomonadota; Alphaproteobacteria; Rhodobacterales; Paracoccaceae; Parasedimentitalea
Glycoside Hydrolases (GH) in 20 proteins; GlycosylTransferases (GT) in 49 proteins; Polysaccharide Lyases (PL) in 3 proteins; Carbohydrate Esterases (CE) in 5 proteins; Carbohydrate-Binding Modules (CBM) in 2 proteins

GH3
  QPJ95_15935 (NagZ) [WIY27625.1]
GH4
  QPJ95_01505 [WIY25654.1]
GH13
  QPJ95_23555 [WIY27715.1]
GH23
  QPJ95_03015 [WIY25923.1]
  QPJ95_19065 [WIY24600.1]
  QPJ95_18705 [WIY24545.1]
  QPJ95_09580 [WIY27132.1]
GH24
  QPJ95_21895 [WIY25108.1]
  QPJ95_14100 [WIY23774.1]
GH42
  QPJ95_01530 [WIY25659.1]
GH102
  QPJ95_07810 [WIY26809.1]
GH103
  QPJ95_07355 [WIY26725.1]
  QPJ95_13230 [WIY23618.1]
  QPJ95_06165 [WIY26498.1]
GH108
  QPJ95_21565 [WIY25044.1]
  QPJ95_20950 [WIY24934.1]
GH186
  QPJ95_22985 [WIY25304.1]
GHnc
  QPJ95_07535 [WIY26760.1]
  QPJ95_08820 [WIY26998.1]
  QPJ95_16720 [WIY24229.1]
GT1
  QPJ95_04425 [WIY26177.1]
  QPJ95_04405 [WIY26173.1]
GT2
  QPJ95_03420 [WIY25993.1]
  QPJ95_20075 [WIY24782.1]
  QPJ95_12815 [WIY23540.1]
  QPJ95_23620 [WIY27785.1]
  QPJ95_02775 [WIY25875.1]
  QPJ95_20800 [WIY24906.1]
  QPJ95_05285 [WIY26333.1]
  QPJ95_03415 [WIY25992.1]
  QPJ95_09335 (fragment) [WIY27085.1]
  QPJ95_05145 (fragment) [WIY26313.1]
  QPJ95_22990 (MdoH) [WIY25305.1]
  QPJ95_03295 [WIY25976.1]
GT4
  QPJ95_04415 [WIY26175.1]
  QPJ95_23475 [WIY27739.1]
  QPJ95_23495 [WIY27743.1]
  QPJ95_00440 [WIY25459.1]
  QPJ95_03410 [WIY25991.1]
  QPJ95_24015 [WIY27833.1]
  QPJ95_23490 [WIY27742.1]
  QPJ95_04410 [WIY26174.1]
  QPJ95_17245 [WIY24326.1]
GT4+GT4
  QPJ95_23450 [WIY27734.1]
GT11
  QPJ95_08900 [WIY27014.1]
GT14
  QPJ95_08195 [WIY26880.1]
  QPJ95_06380 [WIY26541.1]
GT19
  QPJ95_19170 (LpxB) [WIY27650.1]
GT25
  QPJ95_08920 [WIY27018.1]
  QPJ95_20065 [WIY24780.1]
  QPJ95_10795 [WIY27351.1]
GT26
  QPJ95_03445 [WIY25998.1]
GT28
  QPJ95_00750 [WIY25520.1]
GT30
  QPJ95_00435 [WIY25458.1]
  QPJ95_08675 [WIY26969.1]
GT32
  QPJ95_05120 (fragment) [WIY26308.1]
  QPJ95_10215 [WIY27253.1]
GT41
  QPJ95_02220 [WIY25780.1]
GT45
  QPJ95_05155 (fragment) [WIY26315.1]
GT51
  QPJ95_09415 [WIY27099.1]
  QPJ95_21790 [WIY25088.1]
  QPJ95_08285 (MtgA) [WIY26895.1]
  QPJ95_06975 (PbpC) [WIY26654.1]
GT107+GT107
  QPJ95_14425 [WIY23833.1]
GT119
  QPJ95_05720 (RodA) [WIY26412.1]
  QPJ95_00755 (FtsW) [WIY25521.1]
GTnc
  QPJ95_15580 [WIY24034.1]
  QPJ95_05150 [WIY26314.1]
  QPJ95_20480 [WIY24847.1]
PL1
  QPJ95_18320 [WIY24487.1]
  QPJ95_13575 [WIY27696.1]
  QPJ95_23445 [WIY27733.1]
CE4
  QPJ95_12325 (PuuE) [WIY23450.1]
CE9
  QPJ95_18975 (NagA) [WIY24582.1]
  QPJ95_02380 [WIY25805.1]
  QPJ95_03765 (NagA) [WIY26056.1]
CE11
  QPJ95_00700 (LpxC) [WIY25510.1]
CBM50
  QPJ95_13045 [WIY23583.1]
CBM50+CBM50
  QPJ95_00180 [WIY27684.1]